Path2Models BMID000000140988: D-Glutamine and D-glutamate metabolism
Organism: Postia placenta (strain ATCC 44394 / Madison 698-R)
1 reaction and 1 gene.
The model assigns no subsystems; reactions are grouped by the KEGG pathway of their KEGG reaction, so a group may be only a fragment of its pathway. Arrows are two-way because the pipeline did not curate directions.

1. L-Glutamine amidohydrolase (MNXR32746_i), EC 1.4.1.13, 1.4.7.1, 3.5.1.2, 3.5.1.38, 4.3.3.6, 6.3.5.4, 6.3.5.5
   H2O + L-glutamine zwitterion <=> NH4(+) + L-glutamate  (intracellular)
   Genes: POSPLDRAFT_91180
   KEGG R00256